MapMan bin: Cell cycle organisation > DNA replication > elongation > DNA-tracking platform > PCNA sliding clamp loader complex > component RFC3
Species: Dioscorea dumetorum
Database: MapMan bin assignment (PLAZA 5.0)
Identifier: 13.2.3.4.2.3
Parent bin: Cell cycle organisation > DNA replication > elongation > DNA-tracking platform > PCNA sliding clamp loader complex

Genes assigned to this bin (1):
- DDU509G0311
